UMP biosynthesis via salvage pathway in Gordonibacter massiliensis (ex Traore et al. 2017)

Class: Pyrimidine metabolism. Proteins placed by automatic annotation (unreviewed entries).

Sub-pathway: UMP from uracil
Step 1 of 1: uracil phosphoribosyltransferase (EC 2.4.2.9). Genes: upp (H7313_06330, A0A842JBV6)
  UMP + diphosphate = 5-phospho-alpha-D-ribose 1-diphosphate + uracil [RHEA:13017]
